CTP biosynthesis via salvage pathway in Tricholomella constricta

Class: Pyrimidine metabolism. Proteins placed by automatic annotation (unreviewed entries).

Sub-pathway: CTP from cytidine
Step 1 of 3: uridine/cytidine kinase (EC 2.7.1.48). Genes: NCS2 (D9615_004389, A0A8H5M647)
  uridine + ATP = UMP + ADP + H(+) [RHEA:16825]
  cytidine + ATP = CMP + ADP + H(+) [RHEA:24674]
